AGORA2 Actinomyces odontolyticus F0309, a genome-scale metabolic model of Actinomyces odontolyticus F0309: subsystems with one or two reactions

Aminobenzoate degradation
- 4-nitrophenyl phosphate(2-) + H2O => H+ + phosphate + 4-Hydroxynitrobenzene, p-Nitrophenol in the cytosol. 4-Nitrophenyl phosphate phosphohydrolase (EC 3.1.3.1, 3.1.3.2, 3.1.3.41), encoded by WP_003796032.1.

Steroid metabolism
- Acetyl-CoA + cortisol <=> CoA + Hydrocortisone acetate in the cytosol. Acetyl-CoA:cortisol O-acetyltransferase, encoded by WP_034512663.1.
- 11-deoxycorticosterone <=> 20-Hydroxy-3-oxopregn-4-en-21-al in the cytosol. 11-Deoxycorticosterone ketol-isomerase, encoded by HMPREF0970_RS00340 or WP_003793852.1.

Atrazine degradation
- Biuret + H2O <=> Allophanate + Ammonium in the cytosol. biuret amidohydrolase, encoded by WP_003795355.1 or WP_003795090.1 or HMPREF0970_RS03920 or HMPREF0970_RS03230.
- Biuret + H2O + H+ <=> CO2 + Ammonium + Urea in the cytosol. Biuret amidohydrolase, encoded by WP_003795355.1 or WP_003795090.1 or HMPREF0970_RS03920 or HMPREF0970_RS03230.

C5-branched dibasic acid metabolism
- (3S)-Citryl-CoA <=> Acetyl-CoA + H+ + Oxaloacetate in the cytosol. (3S)-citryl-CoA oxaloacetate-lyase (acetyl-CoA-forming), encoded by WP_003796578.1.

Oxidative phosphorylation
- 2 Ferrocytochrome C + Hydrogen peroxide + 2 H+ => 2 Ferricytochrome c + 2 H2O in the cytosol. Cytochrome c peroxidase (EC 1.11.1.5), encoded by WP_003796831.1.
- H2O + Diphosphate => H+ + 2 phosphate in the cytosol. Inorganic Diphosphatase (EC 3.6.1.1), encoded by (RDV55_RS03440 [WP_003792014.1] or HMPREF0970_RS06485) or WP_003796823.1.

Benzoate degradation
- 2-Carboxy-2,5-dihydro-5-oxofuran-2-acetate + H+ => 5-Oxo-4,5-dihydrofuran-2-acetate + CO2 in the cytosol. 4-carboxymuconolactone decarboxylase (EC 4.1.1.44), encoded by WP_003796586.1.

Toluene degradation
- 4-Methylmuconolactone <=> 3-Methylmuconolactone in the cytosol. 4-Carboxymethyl-4-methylbut-2-en-1,4-olide methylmutase, encoded by WP_003794412.1.

Bile acid metabolism
- 7alpha,12alpha-Dihydroxy-3-oxochol-4-enoate <=> H2O + 12alpha-Hydroxy-3-oxochola-4,6-dienoate in the cytosol. 7alpha,12alpha-dihydroxy-3-oxochol-4-enoate hydro-lyase, encoded by WP_050749173.1.

Nicotine degradation
- 2,3-Dimethylmalate <=> Propionate + Pyruvate in the cytosol. 2,3-Dimethylmalate pyruvate-lyase, encoded by WP_004565570.1.

Heparan sulfate degradation
- H2O + Lactulose => D-Fructose + D-Galactose in the cytosol. B-galactosidase (Lactulose), encoded by 649742.3.1881_12.peg or 649742.3.424_12.peg or 649742.3.764_12.peg.

tRNA Charging
- L-Glutamyl-tRNA(Glu) + H+ + NADPH => L-Glutamate 1-semialdehyde + NADP+ + tRNA (Glu) in the cytosol. glutamyl-tRNA reductase (EC 1.2.1.70), encoded by HMPREF0970_RS10045 or WP_039929857.1.
- ATP + L-glutamate + tRNA (Glu) => AMP + L-Glutamyl-tRNA(Glu) + Diphosphate in the cytosol. Glutamyl-tRNA synthetase (EC 6.1.1.17), encoded by HMPREF0970_RS02810.

Geraniol degradation
- H2O + NAD+ + trans-Citral <=> Geranic acid + 2 H+ + NADH in the cytosol. geranial:NAD+ oxidoreductase, encoded by WP_004565630.1 or HMPREF0970_RS07140.

Tetrahydrobiopterin metabolism
- GTP + H2O => 7,8-dihydroneopterin 3-triphosphate(4-) + Formate + H+ in the cytosol. GTP Cyclohydrolase I (EC 3.5.4.16), encoded by 649742.3.1161_1.peg.

Glycosphingolipid metabolism
- gibberellin A1(1-) + H2O => GA2 + D-Galactose in the cytosol. Beta-Galactosidase (EC 3.2.1.23), encoded by HMPREF0970_RS10215 or HMPREF0970_RS04555 or HMPREF0970_RS02985 or WP_003794999.1 or WP_039929432.1.

Selenoamino acid metabolism
- H2O + selenomethionine <=> 2-Oxobutanoate + Methaneselenol + Ammonium in the cytosol. Cystathionine Gamma-Lyase (EC 4.4.1.1), encoded by 649742.3.1862.peg.

Histone phosphorylation
- Protein serine <=> [Protein]-D-serine in the cytosol. [Protein]-L-serine epimerase, encoded by WP_003794276.1 or HMPREF0970_RS01305.
- ATP + Protein histidine => ADP + H+ + Protein N-pros-phosphohistidine in the cytosol. ATP:protein-L-histidine N(pi)-phosphotransferase, encoded by WP_003795512.1 or HMPREF0970_RS04285.

Limonene and pinene degradation
- cis-2-Methyl-5-isopropylhexa-2,5-dienal + H2O + NAD+ <=> cis-2-Methyl-5-isopropylhexa-2,5-dienoic acid + 2 H+ + NADH in the cytosol. cis-2-Methyl-5-isopropylhexa-2,5-dienal dehydrogenase, encoded by HMPREF0970_RS07140 or WP_004565630.1.
- H2O + NAD+ + trans-2-Methyl-5-isopropylhexa-2,5-dienal <=> 2 H+ + NADH + trans-2-Methyl-5-isopropylhexa-2,5-dienoic acid in the cytosol. trans-2-Methyl-5-isopropylhexa-2,5-dienal dehydrogenase, encoded by WP_004565630.1 or HMPREF0970_RS07140.

O-glycan degradation
- GT1b + H2O => N-acetylneuraminate + GD1b in the cytosol. Sialidase, Cytosol (Neu2), encoded by HMPREF0970_RS03630 or HMPREF0970_RS04780 or WP_003795669.1.

Nitrogen metabolism
- Ferricytochrome c + H2O + Nitric oxide <=> Ferrocytochrome C + 2 H+ + Nitrite in the cytosol. Cytochrome cd1 nitrite reductase (EC:1.7.2.1), encoded by 649742.3.1329_43.peg.

Cyanoamino acid metabolism
- (Z)-Phenylacetaldehyde oxime <=> Benzyl cyanide + H2O in the cytosol. (Z)-phenylacetaldehyde-oxime hydro-lyase, encoded by HMPREF0970_RS04515 or WP_003795606.1 or WP_003794888.1.

Vitamin A metabolism
- NAD+ + All-trans-Retinol <=> H+ + NADH + All-trans-Retinal in the cytosol. Retinol Dehydrogenase (All-Trans) (EC 1.1.1.1, 1.1.1.105), encoded by WP_003793875.1 or HMPREF0970_RS02895.
- All-trans-Retinol <=> 11-cis-retinol in the cytosol. Retinol Isomerase (11-Cis) (EC 5.2.1.7), encoded by WP_003796642.1.

Lipoate metabolism
- ATP + Lipoate <=> lipoyl-AMP(1-) + Diphosphate in the cytosol. RE1944 (EC 2.3.1.65), encoded by HMPREF0970_RS02700.

Isoquinoline alkaloid biosynthesis
- 1,2-Dehydroreticulinium + NADPH <=> NADP+ + (R)-Reticuline in the cytosol. (R)-reticuline:NADP+ oxidoreductase, encoded by WP_003793884.1.
- S-Adenosyl-L-methionine + Phospholipid olefinic fatty acid <=> S-Adenosyl-L-homocysteine + H+ + Phospholipid methylene fatty acid in the cytosol. S-Adenosyl-L-methionine:unsaturated-phospholipid methyltransferase, encoded by HMPREF0970_RS06855.

Carbon fixation in photosynthetic organisms
- H2O + Sedoheptulose 1,7-bisphosphate => phosphate + Sedoheptulose 7-phosphate in the cytosol. Sedoheptulose 1,7-bisphosphate 1-phosphohydrolase, encoded by WP_003793871.1.

ROS detoxification
- 2 H+ + 2 superoxide => Hydrogen peroxide + O2 in the cytosol. Superoxide Dismutase (EC 1.15.1.1), encoded by HMPREF0970_RS10190.
- Hydrogen peroxide + Reduced thioredoxin => 2 H2O + Oxidized thioredoxin in the cytosol. hydrogen peroxide reductase (thioredoxin) (EC 1.11.1.7), encoded by WP_003795582.1 or WP_003795144.1 or WP_003795787.1 or WP_003796770.1 or HMPREF0970_RS07110.

Taurine and hypotaurine metabolism
- L-arginine + Taurine <=> Ornithine + Taurocyamine in the cytosol. L-arginine:taurine amidinotransferase, encoded by WP_003794167.1 or HMPREF0970_RS01065 or HMPREF0970_RS04420 or WP_003795568.1.

Unassigned
- ATP + D-glycerate => 3-Phospho-D-glycerate + ADP + H+ in the cytosol. ATP:(R)-Glycerate 3-Phosphotransferase Ec:2.7.1.31, encoded by HMPREF0970_RS03705 or WP_003795275.1.

CoA catabolism
- N-[(R)-pantothenoyl]-L-cysteinate + ATP <=> N-((R)-4-Phosphopantothenoyl)-L-cysteine + ADP + H+ in the cytosol. ATP:Pantothenate 4-Phosphotransferase (EC 2.7.1.33), encoded by HMPREF0970_RS04530.

Bile acid synthesis
- NAD+ + 5beta-cholestane-3alpha,7alpha,26-triol <=> H+ + NADH + 3alpha,7alpha-dihydroxy-5beta-cholestan-26-al in the cytosol. Alcohol Dehydrogenase Bile Acid Biosynthesis, encoded by HMPREF0970_RS02895 or WP_003793875.1.